One subsystem of EMBL GEMs Pseudodonghicola xiamenensis DSM 18339, a genome-scale metabolic model of Pseudodonghicola xiamenensis DSM 18339: 17 reactions and 22 genes.
The model file names no subsystems; reactions are grouped by the subsystem or pathway that their identifiers have in BiGG, VMH, KEGG or MetaCyc, so a group may be only a fragment of its pathway.

reaction | equation | compartment | EC | gene rule | PMID
Allantoate amidinohydrolase  reversible | Allantoate + H2O <=> (-)-Ureidoglycolate + Urea | cytosol | 3.5.3.4 | WP_051312628.1 | -
Phosphoribosylpyrophosphate synthetase | ATP + Alpha-D-Ribose 5-phosphate <=> AMP + H+ + 5-Phospho-alpha-D-ribose 1-diphosphate | cytosol | 2.7.6.1 | WP_028094580.1 | -
ATP phosphoribosyltransferase | ATP + 5-Phospho-alpha-D-ribose 1-diphosphate => Diphosphate + 1-(5-Phosphoribosyl)-ATP | cytosol | 2.4.2.17 | WP_028093177.1 | -
Phosphoribosyl-ATP pyrophosphatase | H2O + 1-(5-Phosphoribosyl)-ATP => H+ + Diphosphate + 1-(5-Phosphoribosyl)-AMP | cytosol | 3.6.1.31 | WP_028092155.1 or WP_028093159.1 or WP_028094710.1 | -
Phosphoribosyl-AMP cyclohydrolase | H2O + 1-(5-Phosphoribosyl)-AMP => 1-(5-Phosphoribosyl)-5-[(5-phosphoribosylamino)methylideneamino]imidazole-4-carboxamide | cytosol | 3.5.4.19 | WP_028092155.1 or WP_028093159.1 or WP_028094710.1 | -
1-(5-phosphoribosyl)-5-[(5-phosphoribosylamino)methylideneamino)imidazole-4-carboxamide isomerase | 1-(5-Phosphoribosyl)-5-[(5-phosphoribosylamino)methylideneamino]imidazole-4-carboxamide <=> 5-[(5-phospho-1-deoxyribulos-1-ylamino)methylideneamino]-1-(5-phosphoribosyl)imidazole-4-carboxamide | cytosol | 5.3.1.16 | WP_028094713.1 | -
Imidazole-glycerol-3-phosphate synthase | L-Glutamine + 5-[(5-phospho-1-deoxyribulos-1-ylamino)methylideneamino]-1-(5-phosphoribosyl)imidazole-4-carboxamide => 5-Amino-1-(5-Phospho-D-ribosyl)imidazole-4-carboxamide + D-erythro-1-(Imidazol-4-yl)glycerol 3-phosphate + L-Glutamate + H+ | cytosol | 4.1.3.- | WP_028094711.1 or (WP_028094711.1 and WP_028094714.1) | -
Imidazoleglycerol-phosphate dehydratase | D-erythro-1-(Imidazol-4-yl)glycerol 3-phosphate => H2O + 3-(Imidazol-4-yl)-2-oxopropyl phosphate | cytosol | 4.2.1.19 | WP_028094715.1 | -
Histidinol-phosphate transaminase | L-Glutamate + 3-(Imidazol-4-yl)-2-oxopropyl phosphate => 2-Oxoglutarate + L-Histidinol phosphate | cytosol | 2.6.1.9 | WP_028092686.1 or WP_028093516.1 or WP_051312574.1 | -
Histidinol-phosphatase | H2O + L-Histidinol phosphate => L-Histidinol + Phosphate | cytosol | 3.1.3.15 | WP_051312311.1 | -
Histidinol dehydrogenase | H2O + L-Histidinol + 2 NAD+ => 3 H+ + L-Histidine + 2 NADH | cytosol | 1.1.1.23 | WP_028092680.1 or WP_028095009.1 or WP_028095624.1 | -
Histidase r | L-Histidine => Ammonium + Urocanate | cytosol | 4.3.1.3 | WP_028092688.1 | -
Urocanase | H2O + Urocanate => 4-Imidazolone-5-propanoate | cytosol | 4.2.1.49 | WP_028094657.1 | -
Imidazolonepropionase | H2O + 4-Imidazolone-5-propanoate => H+ + N-Formimidoyl-L-glutamate | cytosol | 3.5.2.7 | WP_028094662.1 | -
Formimidoylglutamase | H+ + H2O + N-Formimidoyl-L-glutamate => L-Glutamate + Formamide | cytosol | 3.5.3.8 | - | -
FORGLUIH | 2 H+ + H2O + N-Formimidoyl-L-glutamate => Ammonia + N-Formyl-L-glutamate | cytosol | 3.5.3.13 | WP_051312571.1 | -
N-Formyl-L-glutamate amidohydrolase | H2O + N-Formyl-L-glutamate => Formate + L-Glutamate + 2 H+ | cytosol | 3.5.1.68 | WP_035366901.1 | -

Genes: WP_051312628.1, WP_028093177.1, WP_051312571.1, WP_028092688.1, WP_028092680.1, WP_028095009.1, WP_028095624.1, WP_051312311.1, WP_028092686.1, WP_028093516.1, WP_051312574.1, WP_028094711.1, WP_028094714.1, WP_028094715.1, WP_028094662.1, WP_035366901.1, WP_028092155.1, WP_028093159.1, WP_028094710.1, WP_028094713.1, WP_028094580.1, WP_028094657.1

Subsystem: Histidine metabolism